AGORA2 Arcobacter butzleri ED 1: Pyrimidine catabolism
Organism: Arcobacter butzleri ED 1
10 reactions and 7 genes.

1. ATP:2-deoxy-5-hydroxymethylcytidine-5-diphosphate phosphotransferase (2DOHMC5DPT)
   2-Deoxy-5-hydroxymethylcytidine-5-diphosphate + ATP <-> 2-Deoxy-5-hydroxymethylcytidine-5-triphosphate + ADP  (cytosol)
   Genes: WP_004510347.1

2. Cytidine Deaminase (CYTD), EC 3.5.4.5
   Cytidine + H2O + H+ -> Ammonium + Uridine  (cytosol)
   Genes: ABED_RS03045
   Rhea 16072; KEGG R01878; MetaNetX MNXR97039

3. DCMP Deaminase (DCMPDA), EC 3.5.4.12
   dCMP + H2O + H+ <-> dUMP + Ammonium  (cytosol)
   Genes: WP_004510079.1
   Rhea 22927; KEGG R01663; MetaNetX MNXR97185

4. 5-Nucleotidase (dUMP) (NTD1), EC 3.1.3.5, 3.1.3.89
   dUMP + H2O -> Deoxyuridine + phosphate  (cytosol)
   Genes: ABED_RS10660
   Rhea 29358; KEGG R02102; MetaNetX MNXR102028

5. Deoxycytidine Deaminase (DCYTD), EC 3.5.4.5
   Deoxycytidine + H2O + H+ -> Deoxyuridine + Ammonium  (cytosol)
   Genes: ABED_RS03045
   Rhea 13436; KEGG R02485; MetaNetX MNXR97207

6. Dihydropyrimidinase (5, 6-Dihydrouracil) (DHPM1), EC 3.5.2.2
   5,6-dihydrouracil + H2O -> N-carbamoyl-beta-alaninate + H+  (cytosol)
   Genes: ABED_RS07010
   Rhea 16124; KEGG R02269; MetaNetX MNXR97432

7. DUTP Diphosphatase (DUTPDP), EC 3.6.1.-, 3.6.1.23, 3.6.1.9
   dUTP + H2O -> dUMP + H+ + Diphosphate  (cytosol)
   Genes: ABED_RS08835
   Rhea 10251; KEGG R02100; MetaNetX MNXR97822

8. 5, 6-Dihydrouracil:NAD+ Oxidoreductase (r0236), EC 1.3.1.1
   5,6-dihydrouracil + NAD+ -> H+ + NADH + uracil  (cytosol)
   Genes: WP_014468773.1
   MetaNetX MNXR5810

9. 5, 6-Dihydrothymine:NAD+ Oxidoreductase (r0330), EC 1.3.1.1
   H+ + NADH + Thymine -> 5,6-dihydrothymine + NAD+  (cytosol)
   Genes: WP_014468773.1
   KEGG R01414; MetaNetX MNXR105323

10. Dihydropyrimidinase (Dihydrothymine) (DHPM2), EC 3.5.2.2
   5,6-dihydrothymine + H2O -> 3-Ureidoisobutyrate + H+  (cytosol)
   Genes: ABED_RS07010
   MetaNetX MNXR97433